UMP biosynthesis via salvage pathway in Winogradskyella thalassocola

Class: Pyrimidine metabolism. Proteins placed by automatic annotation (unreviewed entries).

Sub-pathway: UMP from uridine
Step 1 of 1: uridine/cytidine kinase (EC 2.7.1.48). Genes: SAMN04489796_10595 (A0A1G8G544)
  cytidine + ATP = CMP + ADP + H(+) [RHEA:24674]
  uridine + ATP = UMP + ADP + H(+) [RHEA:16825]
